MapMan bin: RNA processing > organelle machinery > ribonuclease activities > endoribonuclease (MNU)
Species: Beta vulgaris
Database: MapMan bin assignment (PLAZA 5.0)
Identifier: 16.11.1.7
Parent bin: RNA processing > organelle machinery > ribonuclease activities

Genes assigned to this bin (1):
- EL10Ac6g15245
